Organism: Solidesulfovibrio carbinoliphilus subsp. oakridgensis. Proteins placed by automatic annotation (unreviewed entries).

Sub-pathway: (S)-malate from fumarate
Step 1 of 1: fumarate hydratase (EC 4.2.1.2). Genes: fumC (DFW101_1176, G7Q4G3)
  (S)-malate = fumarate + H2O [RHEA:12460]

Sub-pathway: isocitrate from oxaloacetate
Step 1 of 2: citrate synthase (unknown stereospecificity) (EC 2.3.3.16); citrate (Si)-synthase (EC 2.3.3.1). Genes: DFW101_1495 (G7Q4P3), DFW101_0602 (G7QDW3)
  oxaloacetate + acetyl-CoA + H2O = citrate + CoA + H(+) [RHEA:16845]
Step 2 of 2: aconitate hydratase (EC 4.2.1.3). Genes: DFW101_1761 (G7Q947)
  citrate = D-threo-isocitrate [RHEA:10336]

Pathway: tricarboxylic acid cycle (carbohydrate metabolism) in Solidesulfovibrio carbinoliphilus subsp. oakridgensis.
